16S rRNA modification in Halopseudomonas nanhaiensis SCS 2-3

Genome GCF_020025155.1 (Gammaproteobacteria); 12 of 16 orthologous groups present.

- RsmA, 16S rRNA A1518 and A1519 N6-dimethyltransferase RsmA/KsgA/DIM1 (COG0030; EC 2.1.1.182): KEM63_RS01935 (WP_223654495.1, 271 aa)
  adenosine(1518)/adenosine(1519) in 16S rRNA + 4 S-adenosyl-L-methionine = N(6)-dimethyladenosine(1518)/N(6)-dimethyladenosine(1519) in 16S rRNA + 4 S-adenosyl-L-homocysteine + 4 H(+)
- RsmB, 16S rRNA C967 or C1407 C5-methylase, RsmB/RsmF family (COG0144; EC 2.1.1.176): KEM63_RS00070 (WP_223653778.1, 450 aa)
  cytidine(967) in 16S rRNA + S-adenosyl-L-methionine = 5-methylcytidine(967) in 16S rRNA + S-adenosyl-L-homocysteine + H(+)
- RsmC, 16S rRNA G1207 or 23S rRNA G1835 methylase RsmC/RlmG (COG2813; EC 2.1.1.172;EC 2.1.1.174): KEM63_RS03560 (WP_223654828.1, 373 aa), KEM63_RS04360 (WP_223654978.1, 339 aa)
  guanosine(1207) in 16S rRNA + S-adenosyl-L-methionine = N(2)-methylguanosine(1207) in 16S rRNA + S-adenosyl-L-homocysteine + H(+); guanosine(1835) in 23S rRNA + S-adenosyl-L-methionine = N(2)-methylguanosine(1835) in 23S rRNA + S-adenosyl-L-homocysteine + H(+)
- RsmD, 16S rRNA G966 N2-methylase RsmD (COG0742; EC 2.1.1.171): KEM63_RS16190 (WP_223653475.1, 192 aa)
  guanosine(966) in 16S rRNA + S-adenosyl-L-methionine = N(2)-methylguanosine(966) in 16S rRNA + S-adenosyl-L-homocysteine + H(+)
- RsmE, 16S rRNA U1498 N3-methylase RsmE (COG1385; EC 2.1.1.193): KEM63_RS15145 (WP_223653084.1, 240 aa), KEM63_RS15755 (WP_223653306.1, 235 aa)
  uridine(1498) in 16S rRNA + S-adenosyl-L-methionine = N(3)-methyluridine(1498) in 16S rRNA + S-adenosyl-L-homocysteine + H(+)
- RsmG, 16S rRNA G527 N7-methylase RsmG (COG0357; EC 2.1.1.170): KEM63_RS16885 (WP_223653742.1, 215 aa)
  guanosine(527) in 16S rRNA + S-adenosyl-L-methionine = N(7)-methylguanosine(527) in 16S rRNA + S-adenosyl-L-homocysteine
- RmsH, 16S rRNA C1402 N4-methylase RsmH (COG0275; EC 2.1.1.199): KEM63_RS03230 (WP_223654769.1, 311 aa)
  cytidine(1402) in 16S rRNA + S-adenosyl-L-methionine = N(4)-methylcytidine(1402) in 16S rRNA + S-adenosyl-L-homocysteine + H(+)
- RsmI, 16S rRNA C1402 (ribose-2'-O) methylase RsmI (COG0313; EC 2.1.1.198): KEM63_RS03190 (WP_223654762.1, 279 aa)
  cytidine(1402) in 16S rRNA + S-adenosyl-L-methionine = 2'-O-methylcytidine(1402) in 16S rRNA + S-adenosyl-L-homocysteine + H(+)
- RimM, 16S rRNA maturation factor RimM (COG0806): KEM63_RS13450 (WP_223652470.1, 180 aa)
- RsuA, 16S rRNA U516 or 23S rRNA U2605 pseudouridylate synthase RsuA (COG1187; EC 5.4.99.19): KEM63_RS04315 (WP_223654970.1, 208 aa)
  uridine(516) in 16S rRNA = pseudouridine(516) in 16S rRNA
- YbeY, 16S rRNA maturation RNase YbeY (COG0319): KEM63_RS04265 (WP_223654961.1, 152 aa)
- RlmE, 16S rRNA U1369 methylase RlmE/FtsJ (COG0293): KEM63_RS14580 (WP_223652904.1, 206 aa)
Not found in this genome: IMP4 (COG2136), Nop10 (COG2260), Tsr3 (COG2042), GAR1 (COG3277)
